# Cyanoamino acid metabolism - Alistipes onderdonkii subsp. vulgaris
KEGG pathway aok00460
Organism: Alistipes onderdonkii subsp. vulgaris (Prokaryotes > Bacteria > Bacteroidota > Alistipes)
Projected from a reference pathway through KEGG orthologs, so not all of it need apply to this organism.
Class: Metabolism > Metabolism of other amino acids

## Reactions
  L-Asparagine => L-Aspartate. L-Asparagine + H2O <=> L-Aspartate + Ammonia (R00485, EC 3.5.1.1). Catalysed by L-asparaginase: A3BBH6_12550.
  Dhurrin => (S)-4-Hydroxymandelonitrile. Dhurrin + H2O <=> (S)-4-Hydroxymandelonitrile + beta-D-Glucose (R10035, EC 3.2.1.21). Catalysed by beta-glucosidase: xloA (A3BBH6_22550), A3BBH6_24050.
  Glycine <=> L-Serine. 5,10-Methylenetetrahydrofolate + Glycine + H2O <=> Tetrahydrofolate + L-Serine (R00945, EC 2.1.2.1). Catalysed by glycine hydroxymethyltransferase: glyA (A3BBH6_27290).
  Prunasin => Mandelonitrile. Prunasin + H2O <=> Mandelonitrile + D-Glucose (R02558, EC 3.2.1.21). Catalysed by beta-glucosidase: xloA, A3BBH6_24050.
  Amygdalin => Prunasin. Prunasin + D-Glucose <=> Amygdalin + H2O (R02985, EC 3.2.1.21). Catalysed by beta-glucosidase: xloA, A3BBH6_24050.
  Lotaustralin => (2R)-2-Hydroxy-2-methylbutanenitrile. Lotaustralin + H2O <=> (2R)-2-Hydroxy-2-methylbutanenitrile + beta-D-Glucose (R10039, EC 3.2.1.21). Catalysed by beta-glucosidase: xloA, A3BBH6_24050.
  Linamarin => Acetone cyanohydrin. Linamarin + H2O <=> Acetone cyanohydrin + beta-D-Glucose (R10040, EC 3.2.1.21). Catalysed by beta-glucosidase: xloA, A3BBH6_24050.
